Pathway: Butanoate metabolism - Brachyistius frenatus (kelp perch)
KEGG pathway bfre00650
Organism: Brachyistius frenatus (kelp perch) (Eukaryotes > Animals > Fishes > other Teleostei)
Projected from a reference pathway through KEGG orthologs, so not all of it need apply to this organism.
Class: Metabolism > Carbohydrate metabolism

GABA (gamma-Aminobutyrate) shunt (module M00027, complete in this genome)
Step 1: L-Glutamate => 4-Aminobutanoate. L-Glutamate <=> 4-Aminobutanoate + CO2 (R00261, EC 4.1.1.15). Catalysed by glutamate decarboxylase: gad3 (138635525).
Step 2: 4-Aminobutanoate <=> Succinate semialdehyde. 4-Aminobutanoate + 2-Oxoglutarate <=> Succinate semialdehyde + L-Glutamate (R01648, EC 2.6.1.19). Catalysed by 4-aminobutyrate aminotransferase / (S)-3-amino-2-methylpropionate transaminase: abat (138627657).
Step 3: Succinate semialdehyde => Succinate. Succinate semialdehyde + NAD+ + H2O <=> Succinate + NADH + H+ (R00713, EC 1.2.1.24). Catalysed by succinate-semialdehyde dehydrogenase: aldh5a1 (138636508).

Ketone body biosynthesis, acetyl-CoA => acetoacetate/3-hydroxybutyrate/acetone (module M00088, partly present)
Step 1: Acetyl-CoA <=> Acetoacetyl-CoA. 2 Acetyl-CoA <=> CoA + Acetoacetyl-CoA (R00238, EC 2.3.1.9). Catalysed by acetyl-CoA C-acetyltransferase: acat1 (138631610), acat2 (138633740).
Step 2: Acetoacetyl-CoA + Acetyl-CoA => (S)-3-Hydroxy-3-methylglutaryl-CoA. (S)-3-Hydroxy-3-methylglutaryl-CoA + CoA <=> Acetyl-CoA + H2O + Acetoacetyl-CoA (R01978, EC 2.3.3.10). Catalysed by hydroxymethylglutaryl-CoA synthase: hmgcs1 (138637124).
Step 3: (S)-3-Hydroxy-3-methylglutaryl-CoA => Acetoacetate + Acetyl-CoA. (S)-3-Hydroxy-3-methylglutaryl-CoA <=> Acetyl-CoA + Acetoacetate (R01360, EC 4.1.3.4). Catalysed by hydroxymethylglutaryl-CoA lyase: hmgcll1 (138629958), hmgcl (138633428).
Step 4: Acetoacetate <=> (R)-3-Hydroxybutanoate. (R)-3-Hydroxybutanoate + NAD+ <=> Acetoacetate + NADH + H+ (R01361, EC 1.1.1.30). Catalysed by 3-hydroxybutyrate dehydrogenase: bdh1 (138623822).
Step 5: From the product of step 3: Acetoacetate => Acetone. Reaction R01366. No gene is listed for this step.

Further reactions
Acetoacetate <=> Acetoacetyl-CoA. Succinyl-CoA + Acetoacetate <=> Succinate + Acetoacetyl-CoA (R00410, EC 2.8.3.5). Catalysed by 3-oxoacid CoA-transferase: oxct1a (138621467).
Acetoacetate => Acetoacetyl-CoA. ATP + Acetoacetate + CoA <=> AMP + Diphosphate + Acetoacetyl-CoA (R01357, EC 6.2.1.16). Catalysed by acetoacetyl-CoA synthetase: aacs (138625554).
Butanoyl-CoA => Crotonoyl-CoA. Butanoyl-CoA + FAD <=> FADH2 + Crotonoyl-CoA (R01175, EC 1.3.8.1). Catalysed by butyryl-CoA dehydrogenase: acads (138622310).
Crotonoyl-CoA <=> (S)-3-Hydroxybutanoyl-CoA. (S)-3-Hydroxybutanoyl-CoA <=> Crotonoyl-CoA + H2O (R03026, EC 4.2.1.17). Catalysed by enoyl-CoA hydratase: echs1 (138632372); enoyl-CoA hydratase / 3-hydroxyacyl-CoA dehydrogenase / 3,2-trans-enoyl-CoA isomerase: ehhadh (138620941); enoyl-CoA hydratase / long-chain 3-hydroxyacyl-CoA dehydrogenase: hadhab (138634296).
(S)-3-Hydroxybutanoyl-CoA <=> Acetoacetyl-CoA. (S)-3-Hydroxybutanoyl-CoA + NAD+ <=> Acetoacetyl-CoA + NADH + H+ (R01975, EC 1.1.1.35). Catalysed by 3-hydroxyacyl-CoA dehydrogenase: hadh (138615610); enoyl-CoA hydratase / 3-hydroxyacyl-CoA dehydrogenase / 3,2-trans-enoyl-CoA isomerase: ehhadh.
2-Oxoglutarate => 2-Hydroxyglutarate. 2-Hydroxyglutarate + FAD <=> 2-Oxoglutarate + FADH2 (R03534, EC 1.1.99.2). Catalysed by 2-hydroxyglutarate dehydrogenase: l2hgdh (138632267).

Modules complete in this genome
GABA (gamma-Aminobutyrate) shunt (M00027)
